Organism: Eucalyptus grandis
Source: MapMan bin assignment (MapMan 3, Phytozome 201)

Subgroup 1 (1):
dopa

Subgroup 2 (1):
dopamine

Subgroup 3 (1):
noradrenaline

Subgroup 4 (1):
tryptamine

Subgroup 5 (1):
tyramine

Subgroup 6 (1):
3,4-dihydroxybenzylamine

MapMan bin: secondary metabolism > amino acid derivatives
Identifier: 16.20
Parent bin: secondary metabolism
Child terms with annotated genes: secondary metabolism > amino acid derivatives (1); secondary metabolism > amino acid derivatives (1); secondary metabolism > amino acid derivatives (1); secondary metabolism > amino acid derivatives (1); secondary metabolism > amino acid derivatives (1); secondary metabolism > amino acid derivatives (1)
